Meiosis - yeast - Candida albicans
KEGG pathway cal04113
Organism: Candida albicans (Eukaryotes > Fungi > Ascomycetes > Pichiomycetes)
Genes are placed on KEGG's reference pathway by orthology. The organism may not use every step.
Class: Cellular Processes > Cell growth and death

During meiosis, a single round of DNA replication is followed by two rounds of chromosome segregation, called meiosis I and meiosis II. At meiosis I, one pair of sister chromatids recombines with, then segregates from, its homologous pair, while the sister chromatids segregate from each other at meoisis II. In yeast, the switch to enter growth phase or meiosis phase is controlled by nutritional signals. At the onset of meiosis, nutritional signaling pathways converge on transcriptional regulation of Ime1. Ime1 is a transcriptional activator to promote expression of early meiosis-specific genes required for pre-meiotic DNA replication and meiotic recombination. Two of the early meiosis-specific genes, a transcriptional activator, Ndt80, and a CDK2 homolog, Ime2, are required for the transcription of middle meiosis-specific genes, which includes B-type cyclin genes and genes involved in spore wall formation. Polo-like kinase Cdc5, whose expression is activated by Ndt80, is required for the critical step in meiotic progression. Cdc5 regulates sister-kinetochore co-orientation by promoting the localization of Mam1 and Lrs4, components of the co-orientation complex, to kinetochores. Cdc5 also phosphorylates the meiotic cohesin subunit Rec8, which is essential for its cleavage and removal by separase. Moreover, Cdc5 promotes the release of protein phosphatase Cdc14 from the nuclezus, which is required for anaphase I spindle disassembly and exit from meiosis I. The centromeric protein Sgo1 is a key regulator of meiotic chromosome segregation. Sgo1 with PP2A may protect pericentromeric but not arm cohesion of sister chromatids during meiosis I. Sgo1 then disappears at meiosis II to allow sister chromatids to separate.

Interactions and regulation (reference wiring, genes placed by orthology)
- D-Glucose is linked to the complex of GPR1 + GPA2 (relation type not given).
- The complex of GPR1 + GPA2 activates CYR1.
- RAS1/RAS2 activates CYR1.
- CaO19.3306 indirectly inhibits SWE1 by phosphorylation.
- SWE1 inhibits CDC28 by phosphorylation.
- The complex of DDC1 + MEC3 + CaO19.366 binds CaO19.2728.
- The complex of DDC1 + MEC3 + CaO19.366 activates MEC1.
- MEC1 activates RAD9 and RAD53 by phosphorylation.
- RAD53 activates CDC5 by phosphorylation.
- CDC5 inhibits CaO19.776 by phosphorylation.
- CDC5 indirectly activates CDC14.
- CDC14 indirectly activates CDC28.
- CDC28 inhibits CaO19.5954 by phosphorylation.
- RAD9 activates RAD53.
- CaO19.2728 activates MEC1.
- The complex of MAD2 + CaO19.6357 inhibits the complex of APC1 group (APC1, CaO19.6821, CDC27, CaO19.5692, CaO19.6861, CaO19.1792, CDC23, CaO19.5056, CaO19.7644) + CDC20.
- The complex of CDC28 + CLN3 activates the complex of SWI6 + SWI4 by phosphorylation.
- MTLA1 inhibits RME1.
- TPK1/TPK2 inhibits MSN4 by phosphorylation.
- TPK1/TPK2 activates EFH1/EFG1 by phosphorylation.
- ESP1 inhibits the complex of SMC3 + SMC1 + CaO19.776 + IRR1 and CDC14.
- ESP1 inhibits the complex of SMC3 + SMC1 + CaO19.776 + IRR1.
- TPK1/TPK2 inhibits RIM15 by phosphorylation.
- RIM15 activates UME6/UME7 by phosphorylation.
- UME6/UME7 represses expression of IME2.
- IME2 activates NDT80/CaO19.513 by phosphorylation.
- NDT80/CaO19.513 induces expression of CaO19.3049, CaO19.7568, SPR3, CLB4 and CDC5.
- CDC28 activates CDC6 by phosphorylation.
- CDC6 binds ORC1 group (ORC1, CaO19.5358, ORC3, ORC4, CaO19.2369, CaO19.3289).
- ORC1 group binds CDC46 group (CDC46, CDC47, CDC54, MCM2, MCM3, MCM6).
- The complex of RTS1 + TPD3/PPH21 indirectly activates CaO19.776.
- CDC45 binds CDC46 group.
- The complex of CDC7 + DBF4 activates CDC46 group by phosphorylation.

Genes
- TOR1 (CAALFM_C207330WA): phosphatidylinositol kinase-related protein kinase [K07203; EC 2.7.11.1]
- CLN3 (CAALFM_C501100CA): cyclin [K06646]
- CDC28 (CAALFM_CR06050WA): cyclin-dependent serine/threonine-protein kinase [K04563; EC 2.7.11.22]
- SWI4 (CAALFM_C101790WA): SBF complex DNA-binding subunit [K06649]
- SWI6 (CAALFM_C108670WA): transcriptional regulator [K06648]
- MTLA1 (CAALFM_C501740CA): Mtla1p [K09358]
- RME1 (CAALFM_C107330WA): Rme1p [K09235]
- HGT7 (CAALFM_C201000WA): Hgt7p [K08139]
- HGT8 (CAALFM_C201010WA): Hgt8p [K08139]
- HGT6 (CAALFM_C201020WA): hexose transporter [K08139]
- HGT4 (CAALFM_C304930CA): glucose sensor [K08139]
- HGT12 (CAALFM_C700280WA): Hgt12p [K08139]
- SNF1 (CAALFM_C501320WA): AMP-activated serine/threonine-protein kinase catalytic subunit [K12761; EC 2.7.11.1]
- GPR1 (CAALFM_C501250WA): Gpr1p [K12762]
- GPA2 (CAALFM_C302240CA): guanine nucleotide-binding protein subunit alpha [K04630]
- RAS1 (CAALFM_C210210CA): Ras family GTPase [K07827]
- RAS2 (CAALFM_C304480CA): Ras2p [K07827]
- CYR1 (CAALFM_C703070CA): adenylate cyclase [K01768; EC 4.6.1.1]
- TPK1 (CAALFM_C110220CA): Tpk1p [K04345; EC 2.7.11.11]
- TPK2 (CAALFM_C207210CA): cAMP-dependent protein kinase catalytic subunit [K04345; EC 2.7.11.11]
- MSN4 (CAALFM_C108940CA): stress-responsive transcriptional activator [K09468]
- EFH1 (CAALFM_C206340WA): Efh1p [K12763]
- EFG1 (CAALFM_CR07890WA): Efg1p [K12763]
- IME2 (CAALFM_CR03290CA): protein kinase [K12765; EC 2.7.11.1]
- CDC6 (CAALFM_C112220WA): AAA family ATPase [K02213]
- ORC1 (CAALFM_C103070CA): origin recognition complex subunit 1 [K02603]
- CaO19.5358 (CAALFM_C210760CA): origin recognition complex subunit 2 [K02604]
- ORC3 (CAALFM_C303750CA): origin recognition complex subunit 3 [K02605]
- ORC4 (CAALFM_C502150CA): origin recognition complex subunit 4 [K02606]
- CaO19.2369 (CAALFM_CR06960WA): origin recognition complex subunit 5 [K02607]
- CaO19.3289 (CAALFM_C101000CA): origin recognition complex subunit 6 [K02608]
- MCM2 (CAALFM_CR03830CA): MCM DNA helicase complex subunit [K02540; EC 5.6.2.3]
- MCM3 (CAALFM_C207350WA): MCM DNA helicase complex subunit [K02541; EC 5.6.2.3]
- CDC54 (CAALFM_C112550CA): MCM DNA helicase complex subunit [K02212; EC 5.6.2.3]
- CDC46 (CAALFM_C206250CA): MCM DNA helicase complex subunit [K02209; EC 5.6.2.3]
- MCM6 (CAALFM_CR02110WA): MCM DNA helicase complex subunit [K02542; EC 5.6.2.3]
- CDC47 (CAALFM_C209020WA): mini-chromosome maintenance complex protein 7 [K02210; EC 5.6.2.3]
- CDC45 (CAALFM_CR07720CA): DNA replication initiation factor [K06628]
- CDC7 (CAALFM_C205320WA): serine/threonine protein kinase [K02214; EC 2.7.11.1]
- DBF4 (CAALFM_C702950CA): protein serine/threonine kinase activating protein [K02309]
- RIM15 (CAALFM_C700740WA): protein kinase [K12767; EC 2.7.11.36]
- UME6 (CAALFM_C106280CA): Ume6p [K09243]
- UME7 (CAALFM_C402560CA): DNA-binding transcriptional regulator [K09243]
- SPO11 (CAALFM_C208820CA): Spo11p [K10878]
- DLH1 (CAALFM_C112560CA): recombinase [K10872]
- NDT80 (CAALFM_C200140WA): transcription factor [K12769]
- CaO19.513 (CAALFM_CR04250WA): hypothetical protein [K12769]
- CaO19.3049 (CAALFM_C103470CA): putative serine/threonine protein kinase [K12771; EC 2.7.11.1]
- CaO19.7568 (CAALFM_CR09940WA): hypothetical protein [K12772]
- SPR3 (CAALFM_C202070WA): septin [K12773]
- CLB4 (CAALFM_C703940CA): B-type cyclin [K06659]
- CDC5 (CAALFM_C100950CA): polo kinase [K06660; EC 2.7.11.21]
- CDC14 (CAALFM_C600670WA): phosphoprotein phosphatase [K06639; EC 3.1.3.16, 3.1.3.48]
- SAL6 (CAALFM_C603830WA): Sal6p [K06269; EC 3.1.3.16]
- PPZ1 (CAALFM_CR06420WA): salt homeostasis regulator [K06269; EC 3.1.3.16]
- GLC7 (CAALFM_CR07650WA): type 1 serine/threonine-protein phosphatase catalytic subunit [K06269; EC 3.1.3.16]
- CaO19.1874 (CAALFM_C207530CA): serine/threonine protein kinase [K12776; EC 2.7.11.1]
- CaO19.3306 (CAALFM_C101180CA): hypothetical protein [K12778]
- SWE1 (CAALFM_C110010CA): tyrosine protein kinase [K03114; EC 2.7.11.1]
- MEC3 (CAALFM_C206220CA): Mec3p [K02544]
- DDC1 (CAALFM_C302560WA): Ddc1p [K06663]
- CaO19.366 (CAALFM_C400030CA): hypothetical protein [K02830; EC 3.1.11.2]
- CaO19.2728 (CAALFM_C402700WA): hypothetical protein [K06662]
- MEC1 (CAALFM_C504060CA): protein kinase [K02543]
- RAD9 (CAALFM_C502610CA): chromatin-binding protein [K06661]
- RAD53 (CAALFM_C303810WA): serine/threonine/tyrosine protein kinase [K02831; EC 2.7.11.-]
- ESP1 (CAALFM_C101670CA): separase [K02365; EC 3.4.22.49]
- SMC1 (CAALFM_CR03680CA): cohesin subunit [K06636]
- SMC3 (CAALFM_C302700WA): cohesin subunit [K06669]
- CaO19.776 (CAALFM_C104690CA): hypothetical protein [K12780]
- IRR1 (CAALFM_C114230CA): Irr1p [K06671]
- MAD2 (CAALFM_C104080WA): spindle checkpoint protein [K02537]
- CaO19.6357 (CAALFM_C112660WA): coiled-coil domain-containing protein [K06679]
- APC1 (CAALFM_C100600WA): anaphase promoting complex subunit 1 [K03348]
- CaO19.6821 (CAALFM_C306810WA): anaphase promoting complex subunit 2 [K03349]
- CDC27 (CAALFM_CR01230CA): anaphase promoting complex subunit [K03350]
- CaO19.5692 (CAALFM_C500060CA): anaphase promoting complex subunit 4 [K03351]
- CaO19.6861 (CAALFM_C405220CA): anaphase promoting complex subunit 5 [K03352]
- CaO19.1792 (CAALFM_C405340WA): anaphase promoting complex subunit [K03353]
- CDC23 (CAALFM_CR08630WA): anaphase promoting complex subunit [K03355]
- CaO19.5056 (CAALFM_C107850CA): anaphase promoting complex subunit [K03357]
- CaO19.7644 (CAALFM_CR10610CA): anaphase promoting complex subunit 11 [K03358]
- CDC20 (CAALFM_C601150WA): ubiquitin-protein transferase activating protein [K03363]
- BUB1 (CAALFM_C403120CA): protein kinase [K02178; EC 2.7.11.1]
- RTS1 (CAALFM_C206420CA): protein phosphatase 2A regulatory subunit [K11584]
- PPH21 (CAALFM_C301600WA): phosphoprotein phosphatase 2A catalytic subunit [K04382; EC 3.1.3.16]
- TPD3 (CAALFM_C306910CA): protein phosphatase 2A structural subunit [K03456]
- CaO19.5954 (CAALFM_C304870WA): hypothetical protein [K12782]
- CDC15 (CAALFM_C205140WA): serine/threonine protein kinase [K06683; EC 2.7.11.1]

Compounds on the reference map, across all species
D-Glucose; HCO3-; 3',5'-Cyclic AMP

Related pathways
- Cell cycle - yeast; Ubiquitin mediated proteolysis

References
- Honigberg SM and Purnapatre K. Signal pathway integration in the switch from the mitotic cell cycle to meiosis in yeast. J Cell Sci 116:2137-47 (2003) doi:10.1242/jcs.00460
- Kassir Y et al. Transcriptional regulation of meiosis in budding yeast. Int Rev Cytol 224:111-71 (2003) doi:10.1016/S0074-7696(05)24004-4
- Honigberg SM. Ime2p and Cdc28p: co-pilots driving meiotic development. J Cell Biochem 92:1025-33 (2004) doi:10.1002/jcb.20131
- Hochwagen A and Amon A. Checking your breaks: surveillance mechanisms of meiotic recombination. Curr Biol 16:R217-28 (2006) doi:10.1016/j.cub.2006.03.009
- Hollingsworth NM. Deconstructing meiosis one kinase at a time: polo pushes past pachytene. Genes Dev 22:2596-600 (2008) doi:10.1101/gad.1727508
- Sourirajan A and Lichten M. Polo-like kinase Cdc5 drives exit from pachytene during budding yeast meiosis. Genes Dev 22:2627-32 (2008) doi:10.1101/gad.1711408
- Roeder GS and Bailis JM. The pachytene checkpoint. Trends Genet 16:395-403 (2000) doi:10.1016/S0168-9525(00)02080-1
- Barr FA et al. Polo-like kinases and the orchestration of cell division. Nat Rev Mol Cell Biol 5:429-40 (2004) doi:10.1038/nrm1401
- Lee BH and Amon A. Polo kinase--meiotic cell cycle coordinator. Cell Cycle 2:400-2 (2003) doi:10.4161/cc.2.5.475
- Buonomo SB et al. Division of the nucleolus and its release of CDC14 during anaphase of meiosis I depends on separase, SPO12, and SLK19. Dev Cell 4:727-39 (2003) doi:10.1016/S1534-5807(03)00129-1
- Oelschlaegel T et al. The yeast APC/C subunit Mnd2 prevents premature sister chromatid separation triggered by the meiosis-specific APC/C-Ama1. Cell 120:773-88 (2005) doi:10.1016/j.cell.2005.01.032
- Dai W and Wang X. The Yin and Yang of centromeric cohesion of sister chromatids: mitotic kinases meet protein phosphatase 2A. Cell Div 1:9 (2006) doi:10.1186/1747-1028-1-9
- Clift D et al. Shugoshin prevents cohesin cleavage by PP2A(Cdc55)-dependent inhibition of separase. Genes Dev 23:766-80 (2009) doi:10.1101/gad.507509
- Pesin JA and Orr-Weaver TL. Regulation of APC/C activators in mitosis and meiosis. Annu Rev Cell Dev Biol 24:475-99 (2008) doi:10.1146/annurev.cellbio.041408.115949
- Diamond AE et al. The anaphase promoting complex targeting subunit Ama1 links meiotic exit to cytokinesis during sporulation in Saccharomyces cerevisiae. Mol Biol Cell 20:134-45 (2009) doi:10.1091/mbc.E08-06-0615
